A KEGG organism pathway
Organism: Thiobacillus sedimenti (Prokaryotes > Bacteria > Betaproteobacteria > Thiobacillus)
Projected from a reference pathway through KEGG orthologs, so not all of it need apply to this organism.
Only part of this genome's gene assignments is listed here.

[Reactions]
  Chorismate => Anthranilate. Chorismate + L-Glutamine <=> Anthranilate + Pyruvate + L-Glutamate (R00986, EC 4.1.3.27). Catalysed by anthranilate synthase component I: trpE (VA613_12175).

Name of this pathway: Phenazine biosynthesis - Thiobacillus sedimenti
KEGG pathway tsw00405
Class: Metabolism > Biosynthesis of other secondary metabolites
